Translation factors in Serpentinimonas raichei A1

Genome GCF_000828895.1 (Betaproteobacteria); 11 of 21 orthologous groups present.

- TufA, Translation elongation factor EF-Tu, a GTPase (COG0050): SRAA_RS10180 (WP_045532507.1, 396 aa), SRAA_RS10630 (WP_045532620.1, 396 aa)
- Pth, Peptidyl-tRNA hydrolase (COG0193; EC 3.1.1.29): SRAA_RS05615 (WP_045531395.1, 205 aa)
- PrfA, Protein chain release factor RF1 (COG0216): SRAA_RS02270 (WP_045530717.1, 371 aa)
- Efp, Translation elongation factor P (EF-P)/translation initiation factor 5A (eIF-5A) (COG0231): SRAA_RS04985 (WP_045531289.1, 184 aa)
- Tsf, Translation elongation factor EF-Ts (COG0264): SRAA_RS03550 (WP_045531041.1, 306 aa)
- InfC, Translation initiation factor IF-3 (COG0290): SRAA_RS04310 (WP_082039898.1, 202 aa)
- InfA, Translation initiation factor IF-1 (COG0361): SRAA_RS00200 (WP_045530169.1, 72 aa)
- FusA, Translation elongation factor EF-G, a GTPase (COG0480): SRAA_RS10635 (WP_045532622.1, 700 aa)
- InfB, Translation initiation factor IF-2, a GTPase (COG0532): SRAA_RS02775 (WP_045530810.1, 995 aa)
- PrfB, Protein chain release factor PrfB (COG1186): SRAA_RS04015 (WP_231849328.1, 126 aa), SRAA_RS04625 (WP_045531223.1, 132 aa), SRAA_RS05825 (WP_144318716.1, 367 aa)
- PrfC, Peptide chain release factor RF-3 (COG4108): SRAA_RS08865 (WP_045532207.1, 539 aa)
Not found in this genome: SUI1 (COG0023), SUI2 (COG1093), GCD2 (COG1184), eRF1 (COG1503), GCD7 (COG1601), TIF6 (COG1976), EFB1 (COG2092), SelB (COG3276), TEF1 (COG5256), GCD11 (COG5257)
